Organism: Fragaria vesca
Source: MapMan bin assignment (PLAZA 5.0)

Genes assigned to this bin (4):
FvH4_5g21480, FvH4_2g03100, FvH4_4g01820, FvH4_7g30750

MapMan bin: Carbohydrate metabolism > plastidial glycolysis > pyruvate kinase
Identifier: 3.12.8
Parent bin: Carbohydrate metabolism > plastidial glycolysis
